Organism: Canis lupus familiaris. Proteins placed by automatic annotation (unreviewed entries).

Other members. Genes: PHKB (A0A8I3MP77), PHKA2 (A0A8I3PWD9), PHKA1 (A0A8I3Q1N3)

Pathway: glycogen metabolism (glycan biosynthesis) in Canis lupus familiaris.
